MapMan bin: RNA processing > mRNA silencing > miRNA pathway > pri-miRNA-DCL1 association factor (DAWDLE)
Species: Ananas comosus
Database: MapMan bin assignment (PLAZA 5.0)
Identifier: 16.9.2.2
Parent bin: RNA processing > mRNA silencing > miRNA pathway

Genes assigned to this bin (1):
- LOC109722255 (FHA domain-containing protein DDL-like)
